EMBL GEMs Coriobacterium glomerans PW2: Nucleotide Metabolism
Organism: Coriobacterium glomerans PW2
3 reactions and 3 genes.
The model file names no subsystems; reactions are grouped by the subsystem or pathway that their identifiers have in BiGG, VMH, KEGG or MetaCyc, so a group may be only a fragment of its pathway.

- AMP + Inorganic triphosphate <-> ADP + Diphosphate in the cytosol. Adenylate kinase (Inorganic triphosphate) (EC 2.7.4.3), encoded by WP_013709152.1.
- ATP + Ammonium + UTP -> ADP + CTP + 2 H+ + Phosphate in the cytosol. CTP synthase  NH3 (EC 6.3.4.2), encoded by WP_013708608.1.
- H+ + H2O + 5-Methylcytosine <-> Ammonium + Thymine in the cytosol. 5-Methylcytosine aminohydrolase (EC 3.5.4.1), encoded by WP_013707959.1.